One subsystem of EMBL GEMs Acetohalobium arabaticum DSM 5501, a genome-scale metabolic model of Acetohalobium arabaticum DSM 5501: 16 reactions and 19 genes.
The model file names no subsystems; reactions are grouped by the subsystem or pathway that their identifiers have in BiGG, VMH, KEGG or MetaCyc, so a group may be only a fragment of its pathway.

1. Enolase, EC 4.2.1.11
   D-Glycerate 2-phosphate <=> H2O + Phosphoenolpyruvate  (cytosol)
   Genes: WP_013277321.1

2. Pyruvate kinase, EC 2.7.1.40
   ADP + H+ + Phosphoenolpyruvate => ATP + Pyruvate  (cytosol)
   Genes: WP_013278808.1

3. L-lactate dehydrogenase, EC 1.1.1.27
   L-Lactate + NAD+ <=> H+ + NADH + Pyruvate  (cytosol)
   Genes: WP_049772637.1

4. Hexokinase (D-glucose:ATP), EC 2.7.1.2
   ATP + D-Glucose => ADP + D-Glucose 6-phosphate + H+  (cytosol)
   Genes: WP_013277301.1

5. Glucose-6-phosphate isomerase, EC 5.3.1.9
   D-Glucose 6-phosphate <=> D-Fructose 6-phosphate  (cytosol)
   Genes: WP_013278766.1

6. Phosphofructokinase, EC 2.7.1.11
   ATP + D-Fructose 6-phosphate => ADP + D-Fructose 1,6-bisphosphate + H+  (cytosol)
   Genes: WP_013278809.1

7. Fructose-bisphosphate aldolase, EC 4.1.2.13
   D-Fructose 1,6-bisphosphate <=> Dihydroxyacetone phosphate + Glyceraldehyde 3-phosphate  (cytosol)
   Genes: WP_013279166.1

8. Triose-phosphate isomerase, EC 5.3.1.1
   Dihydroxyacetone phosphate <=> Glyceraldehyde 3-phosphate  (cytosol)
   Genes: WP_013277318.1 or WP_013277319.1

9. Glyceraldehyde-3-phosphate dehydrogenase, EC 1.2.1.59
   Glyceraldehyde 3-phosphate + NAD+ + Phosphate <=> 3-Phospho-D-glyceroyl phosphate + H+ + NADH  (cytosol)
   Genes: WP_013277317.1

10. Glyceraldehyde-3-phosphate dehydrogenase (NAD(P)+) (phosphorylating), EC 1.2.1.59
   3-Phospho-D-glyceroyl phosphate + H+ + NADPH => Glyceraldehyde 3-phosphate + NADP+ + Phosphate  (cytosol)
   Genes: WP_013277317.1

11. Phosphoglycerate kinase, EC 2.7.2.3
   3-Phospho-D-glycerate + ATP <=> 3-Phospho-D-glyceroyl phosphate + ADP  (cytosol)
   Genes: WP_013277318.1

12. Fructose-bisphosphatase, EC 3.1.3.11
   D-Fructose 1,6-bisphosphate + H2O => D-Fructose 6-phosphate + Phosphate  (cytosol)
   Genes: WP_013277673.1

13. Phosphoglycerate mutase, EC 5.4.2.12
   D-Glycerate 2-phosphate <=> 3-Phospho-D-glycerate  (cytosol)
   Genes: WP_013277320.1 or WP_013277829.1 or WP_013278288.1

14. Glycogen phosphorylase
   Glycogen + Phosphate => D-Glucose 1-phosphate  (cytosol)
   Genes: WP_013278053.1 or WP_013278074.1

15. Glucose-1-phosphate adenylyltransferase, EC 2.7.7.27
   ATP + D-Glucose 1-phosphate + H+ => ADPglucose + Diphosphate  (cytosol)
   Genes: WP_013278056.1

16. Glycogen synthase (ADPGlc), EC 2.4.1.21
   ADPglucose => ADP + Glycogen + H+  (cytosol)
   Genes: WP_013277297.1 or WP_083771343.1

Subsystem: Glycolysis / Gluconeogenesis